chitin degradation II (Vibrio)

Organism: Chromochloris zofingiensis
Source: CzofingiensisCyc enzyme list, placed on PMN pathways by enzyme name (computationally predicted pathway/genome database)

Steps:
1. chitin + H2O => 2 chitodextrin (EC 3.2.1.14; 3.2.1.14-RXN)
   enzyme: endochitinase, encoded by Cz09g28050
2. a chitodextrin [out] => a chitodextrin [in] (TRANS-RXN-323)
   no enzyme is linked to this step in the database
3. a chitodextrin + n H2O => n N,N'-diacetylchitobiose + N,N',N''-triacetylchitotriose (EC 3.2.1.202; RXN-12623)
   no enzyme is linked to this step in the database
4. N,N',N''-triacetylchitotriose + H2O => N,N'-diacetylchitobiose + N-acetyl-D-glucosamine (EC 3.2.1.52; RXN-12626)
   no enzyme is linked to this step in the database
5. N,N'-diacetylchitobiose + H2O => 2 N-acetyl-D-glucosamine (EC 3.2.1.52; RXN-12625)
   no enzyme is linked to this step in the database
   follows step 3

Genes (1): Cz09g28050

Identifier: PWY-6902
Pathway class: Chitin Degradation; Glycan Pathways
Evidence in the reference record: computational

Summary (from the reference record of this pathway):
General Background Chitin is the second most abundant biologically produced polymer (cellulose is the most abundant). Chitin is found in the cell walls of fungi, yeast and green algae, as well as the exoskeletons of crustaceans (including planktonic types) and insects. In the marine environment chitin is an abundant polysaccharide that is a source of carbon and nitrogen for marine organisms. Its degradation by several genera of marine chitinolytic bacteria is part of the cycling of nutrients in ocean water. In addition to ocean water, chitinase genes have been identified in bacteria from freshwater and saline lakes, estuaries, and soil. Within bacteria, the ability to degrade chitin appears to be limited to the Proteobacteria, Bacteroidetes, Actinobacteria and Firmicutes (in [PMID 17933912] and reviewed in [PMID 21607543]). Some bacterial species have been shown to contain multiple chitinase genes to efficiently utilize different forms of chitin and some of its by-products [PMID 16535505]. Chitin degradation is also important in the terrestrial environment where it is degraded by chitinolytic enzymes in plants, fungi, insects and mammals, as well as other bacteria. The pathway shown here is the beginning of the chitin catabolic pathway as studied in the family Vibrionaceae (the later part of the pathway is described in chitin derivatives degradation. However, since the enzymes EC 3.2.1.14, chitinase and EC 3.2.1.52, β-N-acetylhexosaminidase are also found in many other organisms, this segment of the pathway is potentially present in a wide taxonomic range. About This Pathway The chitin catabolic pathway has been studied in species of the genus Vibrio [PMID 1761533, 11850417, 17933912, 19553519]. The proposed pathway shown here for Vibrio cholerae and Vibrio furnissii involves a core set of genes that appear to be conserved in members of the family Vibrionaceae. The predicted gene functions are based on a combination of biochemical evidence in Vibrio species, microarray expression data, experimental evidence, and bioinformatic predictions [PMID 17933912]. Overall, chitin utilization is a highly complex process that has been divided into several stages (sensing, attachment, extracellular degradation, uptake and catabolism) and involves many genes [PMID 14699052, 14983042]. The overall pathway spans the extracellular space, periplasm, and cytosol. This pathway shows reactions that can occur in the extracellular space and periplasm, as proposed and summarized in [PMID 17933912]. The cytosolic reactions are shown in pathway chitin derivatives degradation as indicated by the pathway link. Several extracellular chitinases break down the chitin polymer into chitodextrins greater than two residues in length (N-acetyl-D-glucosamine oligosaccharides, GlcNAcn) [PMID 9791107, 14983042, 16535505]. These oligosaccharides are transported into the periplasm via a specific outer membrane known as chitoporin [PMID 10913115]. Any GlcNAc monomers (N-acetyl-D-glucosamine) or GlcNAc dimers (N,N'-diacetylchitobiose) are believed to enter via nonspecific outer membrane porins (not shown) [PMID 17933912]. In the periplasm, chitodextrinases [PMID 8969204] and β-N-acetylglucosaminidases [PMID 8969205] degrade the GlcNAc oligosaccharides to monomers and dimers. The dimer (N,N'-diacetylchitobiose) is transported across the inner membrane into the cytosol by an ABC-type transporter (as shown in pathway chitin derivatives degradation) [PMID 14699052, 8969203, 17933912]. The monomer (N-acetyl-D-glucosamine) can be transported across the inner membrane into the cytosol with concomitant phosphorylation to N-acetyl-D-glucosamine 6-phosphate by a PTSGlcNAc transporter (as shown in pathway chitin derivatives degradation) [PMID 8969209, 14699052, 17933912]. The Vibrio furnissii GlcNAc/Glc PTS permease has been partially characterized [PMID 8969209]. Although not shown in this pathway, it has been suggested that because some forms of natural chitin can contain deacetylated residues (see chitin deacetylase and [PMID 16878976]) partially deacetylated chitooligosaccharides might also be found in the periplasm ([PMID 17933912]). For example, the disaccharide GlcNAc-GlcN (N-acetyl-β-D-glucosaminyl-(1→4)-D-glucosamine) was proposed to be catabolized in the periplasm by a deacetylase (VC1280) [PMID 17933912]. However, the VC1280 enzyme (see chitin oligosaccharide deacetylase) was shown by [PMID 17884842] to be secreted into the extracellular medium. It was specific for the penultimate GlcNAc moiety at the nonreducing end of chitooligosaccharides, but its action on substrate GlcNAc-GlcN was not experimentally tested. If the proposed product (GlcN)2 (chitobiose) is present in the periplasm, it could undergo PTS transport into the cytosol with concomitant phosphorylation [PMID 14983042, 17933912] as shown in pathway chitin derivatives degradation. Some other Vibrio species such as Vibrio parahaemolyticus and Vibrio alginolyticus, contain a gene that encodes an extracellular chitin disaccharide deacetylase, EC 3.5.1.105 (see chitin oligosaccharide deacetylase and chitin disaccharide deacetylase for these organisms, respectively). These enzymes hydrolyze the acetamide bond at the reducing end residue of N,N'-diacetylchitobiose (the major hydrolysis product of extracellular chitinase) to produce extracellular GlcNAc-GlcN (N-acetyl-β-D-glucosaminyl-(1→4)-D-glucosamine). This latter compound has been shown in Vibrio parahaemolyticus to be a specific inducer of chitinolytic enzyme synthesis and also a chemotactic attractant in these organisms [PMID 19553519, 21575022]. Carnivorous Plants A few plants have specialized their physiology to consume and digest insects as a source of nutrients [PMID 20009546]. Several species of carnivorous plants are known, including Nepenthes, popularly known as the pitcher plant. These plants produce pitchers, specialized morphological adaptations geared to trap, retain and digest insects [PMID 21135573]. The pitchers contain a highly acidic fluid rich in digestive enzymes. Studies have shown that when a prey is trapped the pH in the pitcher fluid drops due to the activity of proton pumps [PMID 11525511]. Several enzymes have been reported in the pitcher fluid, including β-D-xylosidase, β-1,3-glucanase and chitinases. The chitinases are essential for the degradation of the hard chitin exteriors of the insect prey [PMID 18183948].
